A KEGG organism pathway
Organism: Aliarcobacter skirrowii (Prokaryotes > Bacteria > Campylobacterota > Aliarcobacter)
The steps and any description are KEGG's general ones. This genome's genes are matched to them by orthology.

## Reactions
4-Hydroxy-2-oxopentanoate => Acetaldehyde + Pyruvate. Acetaldehyde + Pyruvate <=> 4-Hydroxy-2-oxopentanoate (R00750, EC 4.1.3.39). Catalysed by 4-hydroxy 2-oxovalerate aldolase: EI285_03465.
2-Hydroxymuconate <=> gamma-Oxalocrotonate (R03966, EC 5.3.2.6). Catalysed by 4-oxalocrotonate tautomerase: EI285_02380.

This pathway is Benzoate degradation - Aliarcobacter skirrowii.
KEGG pathway ask00362
Class: Metabolism > Xenobiotics biodegradation and metabolism
